Organism: Trifolium pratense
Source: MapMan bin assignment (PLAZA 5.0)

Genes assigned to this bin (2):
- TPR.G26750
- TPR.G32856

MapMan bin: RNA processing > RNA modification > tRNA methylation > tRNA guanosine-methyltransferase (TRM5)
Identifier: 16.5.7.10
Parent bin: RNA processing > RNA modification > tRNA methylation
